Carbohydrates and related molecules in Micromonospora purpureochromogenes DSM 43821
Subsystem of EMBL GEMs Micromonospora purpureochromogenes DSM 43821, a genome-scale metabolic model of Micromonospora purpureochromogenes DSM 43821. It holds 16 reactions and 9 genes.
The model file names no subsystems; reactions are grouped by the subsystem or pathway that their identifiers have in BiGG, VMH, KEGG or MetaCyc, so a group may be only a fragment of its pathway.

- Starch -> Dextrin in the extracellular space. Alpha amylase (EC 3.2.1.1), encoded by WP_088960892.1.
- H2O + NAD+ + Propanal -> 2 H+ + NADH + Propionate (n-C3:0) in the cytosol. Aldehyde dehydrogenase  propanal  NAD, encoded by WP_088964877.1.
- H2O + NAD+ + Aminoacetaldehyde -> Glycine + H+ + NADH in the cytosol. Aldehyde dehydrogenase  aminoacetaldehyde  NAD, encoded by WP_088964877.1.
- H2O + NAD+ + Hexanal -> 2 H+ + Hexanoate (n-C6:0) + NADH in the cytosol. Aldehyde dehydrogenase  hexanal  NAD (EC 1.2.1.3, 1.2.1.36, 1.2.1.48), encoded by WP_088964877.1.
- L-Arabinose + H+ + NADPH <-> NADP+ + L Arabinitol in the cytosol. Arabinose reductase (EC 1.1.1.2, 1.1.1.21), encoded by WP_088963725.1.
- H2O + Formamide -> Formate + Ammonium in the cytosol. FORAMD (EC 3.5.1.49), no gene assigned.
- D-Glucarate -> H2O + 5 Dehydro 4 deoxy D glucarate in the cytosol. Glucarate dehydratase (EC 4.2.1.40), encoded by WP_088963452.1.
- 5 Dehydro 4 deoxy D glucarate -> Pyruvate + 2 Hydroxy 3 oxopropanoate in the cytosol. 5 dehydro 4 deoxyglucarate aldolase (EC 4.1.2.20), no gene assigned.
- (R)-Glycerate + NAD+ <-> H+ + NADH + 2 Hydroxy 3 oxopropanoate in the cytosol. 2 hydroxy 3 oxopropionate reductase  NAD (EC 1.1.1, 1.1.1.60), no gene assigned.
- 2 Glyoxylate + H+ -> CO2 + 2 Hydroxy 3 oxopropanoate in the cytosol. Glyoxalate carboligase (EC 4.1.1.47), encoded by WP_088963053.1.
- ATP + D Gluconate -> 6-Phospho-D-gluconate + ADP + H+ in the cytosol. Gluconokinase (EC 2.7.1.12), encoded by WP_088963780.1.
- ATP + 2-Inosose -> ADP + Dihydroxyacetone phosphate + 2 H+ + Malonate semialdehyde in the cytosol. Inositol catabolic reactions  lumped, no gene assigned.
- 3 H2O + Alpha L Arabinan -> 3 L-Arabinose in the extracellular space. Alpha N arabinofuranosidase, encoded by WP_088960158.1.
- 2-Methylcitrate <-> Methylisocitrate in the cytosol. Methyl cis aconitase, no gene assigned.
- Beta D glucose 6 phosphate <-> Beta D Glucose 1 phosphate in the cytosol. B phosphoglucomutase (EC 5.4.2.6), encoded by WP_088963147.1.
- H2O + Salicin 6-phosphate -> D-Glucose 6-phosphate + 2 Hydroxymethyl phenol in the cytosol. Salicin 6 phosphate glucohydrolase (EC 3.2.1.86), encoded by WP_088963266.1.

Genes: WP_088960892.1, WP_088964877.1, WP_088963725.1, WP_088963452.1, WP_088963053.1, WP_088963780.1, WP_088960158.1, WP_088963147.1, WP_088963266.1